# Protein modification > phosphorylation (part 2 of 2)

Organism: Durio zibethinus
Source: MapMan bin assignment (PLAZA 5.0)

Protein modification > phosphorylation > TKL protein kinase superfamily, continued:
Duzib264G1206, Duzib264G1209, Duzib264G1242, Duzib264G1308, Duzib268G0014, Duzib268G0020, Duzib268G0042, Duzib268G0051, Duzib268G0065, Duzib268G0069, Duzib268G0098, Duzib268G0187, Duzib268G0213, Duzib268G0358, Duzib268G0388, Duzib268G0412, Duzib268G0444, Duzib268G0591, Duzib268G0603, Duzib268G0707, Duzib268G0736, Duzib268G0772, Duzib268G0777, Duzib268G0799, Duzib268G0858,
Duzib268G0925, Duzib268G0937, Duzib268G0974, Duzib268G0984, Duzib268G1000, Duzib268G1034, Duzib268G1082, Duzib268G1087, Duzib268G1091, Duzib268G1173, Duzib268G1236, Duzib268G1275, Duzib268G1380, Duzib268G1389, Duzib268G1432, Duzib268G1517, Duzib268G1540, Duzib268G1561, Duzib268G1625, Duzib268G1637, Duzib268G1693, Duzib268G1705, Duzib268G1726, Duzib268G1737, Duzib268G1782,
Duzib268G1794, Duzib268G1862, Duzib268G1864, Duzib270G0001, Duzib276G0002

Protein modification > phosphorylation > protein kinase (CDC7) (2):
Duzib068G0094, Duzib205G1146

Protein modification > phosphorylation > protein kinase (Haspin) (1):
Duzib177G0418

Protein modification > phosphorylation > bifunctional protein kinase and mRNA endoribonuclease (IRE) (3):
- Duzib093G0243
- Duzib116G0792
- Duzib147G1495

Protein modification > phosphorylation > protein kinase (NAK) (4):
- Duzib133G0042
- Duzib084G1161
- Duzib205G1372
- Duzib138G1711

Protein modification > phosphorylation > protein kinase (NEK) (10):
Duzib133G0772, Duzib177G0510, Duzib093G0290, Duzib168G0420, Duzib168G2329, Duzib170G0217, Duzib106G0908, Duzib138G1319, Duzib106G1391, Duzib150G0736

Protein modification > phosphorylation > protein kinase (SCY1) (3):
- Duzib235G1025
- Duzib177G0004
- Duzib248G0388

Protein modification > phosphorylation > protein kinase (TTK) (2):
- Duzib041G0111
- Duzib093G0463

Protein modification > phosphorylation > protein kinase (ULK) (7):
Duzib093G0679, Duzib114G0543, Duzib128G0746, Duzib133G0040, Duzib138G1250, Duzib151G0672, Duzib264G0842

Protein modification > phosphorylation > protein kinase (VPS15) (1):
- Duzib150G1241

Protein modification > phosphorylation > protein kinase (WEE) (2):
Duzib133G1564, Duzib138G0879

Protein modification > phosphorylation > STE protein kinase superfamily (76):
Duzib041G0740 Duzib052G0064 Duzib052G1233 Duzib068G0685 Duzib068G0735 Duzib068G0844 Duzib068G1170 Duzib084G0025 Duzib084G0882 Duzib084G0916 Duzib084G1449 Duzib093G0386 Duzib116G0173 Duzib116G0491 Duzib128G1208 Duzib128G1903 Duzib132G0002 Duzib132G0683 Duzib133G1502 Duzib138G0075 Duzib138G0309 Duzib147G0214 Duzib147G1078 Duzib147G1225 Duzib147G1536
Duzib150G0078 Duzib150G0785 Duzib150G1400 Duzib151G0110 Duzib151G0227 Duzib151G0882 Duzib151G1213 Duzib160G0242 Duzib160G0819 Duzib168G0241 Duzib168G0797 Duzib168G2361 Duzib170G0212 Duzib170G0326 Duzib170G0411 Duzib170G0618 Duzib177G0354 Duzib187G0079 Duzib187G0368 Duzib187G0462 Duzib187G0920 Duzib187G1331 Duzib187G1509 Duzib192G0826 Duzib192G0980
Duzib205G0193 Duzib205G0206 Duzib205G0630 Duzib205G0793 Duzib205G0849 Duzib205G1033 Duzib211G0490 Duzib212G0128 Duzib213G0097 Duzib213G0659 Duzib213G0712 Duzib213G0924 Duzib235G0578 Duzib235G0843 Duzib235G1496 Duzib244G0005 Duzib248G0993 Duzib248G1611 Duzib251G0552 Duzib264G0463 Duzib264G0941 Duzib264G1161 Duzib268G0129 Duzib268G0440 Duzib268G0720
Duzib268G1290

Protein modification > phosphorylation > protein kinase (TLK) (2):
Duzib168G2107 Duzib170G1005

Protein modification > phosphorylation > atypical protein kinase (RIO) (3):
- Duzib177G0198
- Duzib205G0757
- Duzib128G0969

Protein modification > phosphorylation > atypical protein kinase (ABC1) (21):
Duzib084G0271, Duzib106G1672, Duzib114G0313, Duzib114G0405, Duzib114G1023, Duzib116G0362, Duzib128G1522, Duzib133G0630, Duzib133G1276, Duzib138G0454, Duzib138G1691, Duzib138G1726, Duzib147G0442, Duzib150G0945, Duzib160G0865, Duzib168G0098, Duzib168G0916, Duzib170G0152, Duzib170G1114, Duzib212G0906, Duzib235G1439

Protein modification > phosphorylation > bifunctional cGMP-dependent protein kinase and phosphatase (PKG) (1):
Duzib168G0382

Protein modification > phosphorylation > protein tyrosine phosphatase (PTP) superfamily (11):
Duzib235G0405, Duzib168G0232, Duzib170G0763, Duzib128G1540, Duzib106G1471, Duzib128G1895, Duzib177G0655, Duzib133G1472, Duzib138G1065, Duzib211G0128, Duzib116G0407

Protein modification > phosphorylation > protein serine/threonine phosphatase superfamily (183):
Duzib150G0685, Duzib211G0674, Duzib187G1126, Duzib041G0560, Duzib150G0159, Duzib093G1346, Duzib133G0859, Duzib093G1207, Duzib041G0554, Duzib114G0460, Duzib211G0469, Duzib170G0068, Duzib248G0005, Duzib160G0103, Duzib128G1552, Duzib093G0516, Duzib170G0607, Duzib147G0930, Duzib133G1466, Duzib068G0554, Duzib168G1398, Duzib268G1428, Duzib212G0929, Duzib248G0086, Duzib138G0430,
Duzib151G0259, Duzib211G0299, Duzib150G0173, Duzib212G0374, Duzib052G0014, Duzib168G1120, Duzib170G0564, Duzib213G0191, Duzib128G0824, Duzib128G0404, Duzib170G1129, Duzib170G0904, Duzib211G0025, Duzib128G1284, Duzib192G0833, Duzib192G0796, Duzib168G1715, Duzib177G1054, Duzib248G1529, Duzib052G0124, Duzib168G1376, Duzib068G0641, Duzib205G0975, Duzib187G0924, Duzib151G0164,
Duzib093G0774, Duzib138G0495, Duzib150G1076, Duzib133G0365, Duzib205G1115, Duzib106G0629, Duzib051G0002, Duzib168G0897, Duzib177G0380, Duzib268G1241, Duzib132G0566, Duzib132G0807, Duzib235G0551, Duzib138G0494, Duzib093G0691, Duzib168G0104, Duzib052G0262, Duzib084G1403, Duzib213G1055, Duzib138G1173, Duzib160G0282, Duzib151G0543, Duzib248G0814, Duzib205G0536, Duzib150G0593,
Duzib084G1109, Duzib177G0540, Duzib052G0603, Duzib132G0395, Duzib106G0307, Duzib268G0057, Duzib106G1133, Duzib168G1321, Duzib168G1901, Duzib132G1116, Duzib128G1486, Duzib106G0899, Duzib192G0930, Duzib133G1112, Duzib106G1583, Duzib052G0866, Duzib177G0707, Duzib138G0450, Duzib168G2048, Duzib268G0304, Duzib151G0526, Duzib150G0697, Duzib251G0559, Duzib114G0118, Duzib235G0805,
Duzib132G0919, Duzib084G0998, Duzib106G1973, Duzib150G1227, Duzib177G0966, Duzib114G0723, Duzib132G1268, Duzib041G0726, Duzib093G1980, Duzib052G0636, Duzib170G1015, Duzib116G0464, Duzib147G0068, Duzib106G1919, Duzib151G0997, Duzib150G1229, Duzib150G1113, Duzib168G2175, Duzib187G0588, Duzib168G1217, Duzib068G0602, Duzib205G1693, Duzib052G0892, Duzib147G0061, Duzib187G0354,
Duzib168G1868, Duzib168G1920, Duzib251G0608, Duzib235G0228, Duzib052G0646, Duzib170G0852, Duzib114G0235, Duzib205G1282, Duzib068G0381, Duzib212G0354, Duzib128G0731, Duzib187G0150, Duzib205G0830, Duzib268G1503, Duzib248G0933, Duzib187G0273, Duzib106G2032, Duzib251G0051, Duzib168G1442, Duzib177G0480, Duzib168G1656, Duzib150G1267, Duzib151G0971, Duzib041G0391, Duzib187G1471,
Duzib106G0637, Duzib106G1397, Duzib268G0718, Duzib212G0980, Duzib168G2241, Duzib084G1303, Duzib248G0099, Duzib170G0902, Duzib235G0812, Duzib151G0949, Duzib264G0680, Duzib248G0901, Duzib084G0969, Duzib041G0119, Duzib264G0718, Duzib128G1307, Duzib235G0240, Duzib052G0828, Duzib147G0660, Duzib168G1314, Duzib128G0760, Duzib187G0282, Duzib211G0044, Duzib264G0129, Duzib128G1551,
Duzib093G0246, Duzib128G1017, Duzib205G0839, Duzib187G1819, Duzib168G1613, Duzib052G0079, Duzib150G1596, Duzib114G0494

Protein modification > phosphorylation > protein aspartate phosphatase superfamily (28):
- Duzib132G0070
- Duzib192G0797
- Duzib192G0319
- Duzib251G0943
- Duzib213G0424
- Duzib160G0372
- Duzib160G0763
- Duzib151G0910
- Duzib150G0034
- Duzib235G1105
- Duzib147G0129
- Duzib170G0246
- Duzib132G0282
- Duzib052G0681
- Duzib205G1421
- Duzib235G0094
- Duzib268G1627
- Duzib235G0153
- Duzib235G1510
- Duzib205G1618
- Duzib093G1506
- Duzib128G0431
- Duzib160G0018
- Duzib106G1266
- Duzib128G1642
- Duzib235G0339
- Duzib160G0447
- Duzib114G0056

Protein modification > phosphorylation > protein dual-specifity phosphatase families (9):
Duzib084G0479, Duzib106G1608, Duzib114G0713, Duzib128G0797, Duzib133G0743, Duzib138G1090, Duzib151G1082, Duzib205G0834, Duzib268G0753

Protein modification > phosphorylation > CMGC protein kinase superfamily (115):
Duzib151G0033, Duzib170G0844, Duzib264G0996, Duzib264G0360, Duzib084G1048, Duzib264G1292, Duzib248G1356, Duzib106G0265, Duzib084G1206, Duzib128G0661, Duzib235G1145, Duzib151G0833, Duzib268G0256, Duzib093G2168, Duzib138G1752, Duzib150G0140, Duzib068G0036, Duzib205G0745, Duzib106G0067, Duzib133G0611, Duzib138G0345, Duzib068G0213, Duzib132G1126, Duzib041G0235, Duzib170G0128,
Duzib248G0584, Duzib177G0206, Duzib138G1959, Duzib114G0055, Duzib147G1707, Duzib177G1185, Duzib084G1281, Duzib205G1637, Duzib205G1975, Duzib128G0573, Duzib133G0608, Duzib151G0190, Duzib150G1280, Duzib068G1312, Duzib168G0830, Duzib248G1319, Duzib151G0642, Duzib150G1179, Duzib212G0741, Duzib068G0456, Duzib168G0946, Duzib177G0805, Duzib106G0422, Duzib211G0132, Duzib147G0231,
Duzib093G0572, Duzib116G0830, Duzib147G0955, Duzib093G0878, Duzib084G0398, Duzib133G0773, Duzib068G0212, Duzib068G0841, Duzib205G0341, Duzib084G0315, Duzib205G0192, Duzib212G0628, Duzib128G1917, Duzib132G0181, Duzib147G0979, Duzib068G1001, Duzib133G0942, Duzib187G0500, Duzib147G0674, Duzib205G1591, Duzib264G0576, Duzib187G0991, Duzib205G1386, Duzib170G0313, Duzib205G0086,
Duzib248G0580, Duzib192G1014, Duzib268G1501, Duzib068G1344, Duzib052G0479, Duzib168G2167, Duzib268G0216, Duzib128G0481, Duzib264G1264, Duzib150G0273, Duzib128G1448, Duzib213G0126, Duzib168G2278, Duzib187G0850, Duzib264G1256, Duzib187G1841, Duzib205G1280, Duzib187G1174, Duzib150G0885, Duzib147G1167, Duzib138G1535, Duzib251G0875, Duzib264G1112, Duzib251G0782, Duzib132G1096,
Duzib093G0189, Duzib187G0306, Duzib128G1901, Duzib264G0458, Duzib251G0519, Duzib138G0020, Duzib268G1211, Duzib068G1480, Duzib160G0451, Duzib248G1323, Duzib264G1001, Duzib205G1782, Duzib147G1584, Duzib133G1435, Duzib147G1197

Protein modification > phosphorylation > CK protein kinase superfamily (28):
Duzib192G0092, Duzib168G0967, Duzib128G0477, Duzib187G1236, Duzib150G0571, Duzib170G0443, Duzib211G0620, Duzib177G0268, Duzib106G1106, Duzib168G0081, Duzib192G0419, Duzib187G1362, Duzib168G0641, Duzib106G1360, Duzib168G1569, Duzib151G0021, Duzib160G0595, Duzib187G0576, Duzib128G0221, Duzib150G0761, Duzib138G1656, Duzib133G0196, Duzib212G0617, Duzib235G1206, Duzib235G1288,
Duzib187G1848, Duzib052G0426, Duzib150G1404

Protein modification > phosphorylation > CAMK protein kinase superfamily (128):
- Duzib128G1056
- Duzib106G1469
- Duzib213G0405
- Duzib147G0994
- Duzib177G1180
- Duzib106G1467
- Duzib138G1696
- Duzib264G0880
- Duzib132G0088
- Duzib170G0554
- Duzib187G0579
- Duzib205G1640
- Duzib106G1552
- Duzib106G0659
- Duzib235G0706
- Duzib151G0808
- Duzib151G0157
- Duzib251G0381
- Duzib168G1572
- Duzib177G0180
- Duzib248G0146
- Duzib160G0433
- Duzib235G0789
- Duzib147G1368
- Duzib205G1540
- Duzib212G0240
- Duzib170G0885
- Duzib093G0631
- Duzib168G0693
- Duzib132G0149
- Duzib093G0089
- Duzib093G1753
- Duzib264G0932
- Duzib132G0507
- Duzib187G0929
- Duzib168G0871
- Duzib128G1047
- Duzib084G0540
- Duzib205G0265
- Duzib147G0843
- Duzib150G0408
- Duzib150G0240
- Duzib150G0924
- Duzib150G1009
- Duzib151G0890
- Duzib052G1128
- Duzib150G0300
- Duzib128G1853
- Duzib177G0164
- Duzib264G0047
- Duzib106G2007
- Duzib133G0792
- Duzib041G0126
- Duzib205G0683
- Duzib052G0894
- Duzib150G1261
- Duzib147G0351
- Duzib116G0619
- Duzib093G1351
- Duzib192G0494
- Duzib192G0200
- Duzib106G0827
- Duzib093G1382
- Duzib170G1017
- Duzib151G0645
- Duzib212G0315
- Duzib052G0082
- Duzib068G1288
- Duzib093G0891
- Duzib084G0686
- Duzib211G0676
- Duzib128G0464
- Duzib068G0365
- Duzib160G0078
- Duzib205G0679
- Duzib093G2030
- Duzib084G0983
- Duzib150G1123
- Duzib212G0943
- Duzib106G1362
- Duzib168G0484
- Duzib147G0339
- Duzib138G0433
- Duzib187G1255
- Duzib147G0706
- Duzib264G0055
- Duzib041G0462
- Duzib114G0286
- Duzib170G0691
- Duzib160G0306
- Duzib211G0629
- Duzib187G0685
- Duzib168G1944
- Duzib150G0623
- Duzib138G0492
- Duzib132G0948
- Duzib248G0957
- Duzib235G0449
- Duzib248G1367
- Duzib151G0915
- Duzib114G0502
- Duzib248G0437
- Duzib212G0043
- Duzib268G1437
- Duzib168G1770
- Duzib132G0335
- Duzib168G1785
- Duzib133G0653
- Duzib168G0784
- Duzib128G0038
- Duzib187G1600
- Duzib168G1648
- Duzib187G1172
- Duzib192G0203
- Duzib235G0098
- Duzib192G0698
- Duzib114G0539
- Duzib128G0720
- Duzib168G1552
- Duzib268G1353
- Duzib168G2220
- Duzib084G0809
- Duzib150G1195
- Duzib147G1071
- Duzib132G0059
- Duzib052G0601
- Duzib114G0921
- Duzib084G0389

Protein modification > phosphorylation > AGC protein kinase superfamily (51):
Duzib052G0114, Duzib052G0970, Duzib052G1028, Duzib068G0899, Duzib084G1277, Duzib093G0097, Duzib093G1568, Duzib106G0245, Duzib114G0299, Duzib114G0382, Duzib128G0059, Duzib128G1411, Duzib132G0480, Duzib133G1059, Duzib133G1294, Duzib138G0434, Duzib138G0850, Duzib138G1811, Duzib147G1089, Duzib147G1355, Duzib150G0672, Duzib150G0673, Duzib150G1174, Duzib150G1187, Duzib151G0558,
Duzib151G0974, Duzib160G0413, Duzib168G1553, Duzib168G1722, Duzib168G1774, Duzib168G1808, Duzib168G1891, Duzib168G2008, Duzib170G0249, Duzib170G0438, Duzib170G0592, Duzib187G0461, Duzib187G1112, Duzib187G1183, Duzib187G1692, Duzib187G1702, Duzib192G0412, Duzib192G1065, Duzib205G0418, Duzib212G0804, Duzib213G0787, Duzib213G1059, Duzib235G0031, Duzib235G0099, Duzib248G1315,
Duzib268G1753

Protein modification > phosphorylation > protein kinase (Aurora) (3):
Duzib138G0410 Duzib150G0118 Duzib168G2145

Protein modification > phosphorylation > protein kinase (BUB) (1):
Duzib052G1056

Protein modification > phosphorylation > protein kinase (BUD32) (1):
- Duzib138G1187

Identifier: 18.4
Parent bin: Protein modification
Child terms with annotated genes: Protein modification > phosphorylation > TKL protein kinase superfamily (980); Protein modification > phosphorylation > protein kinase (CDC7) (2); Protein modification > phosphorylation > protein kinase (Haspin) (1); Protein modification > phosphorylation > bifunctional protein kinase and mRNA endoribonuclease (IRE) (3); Protein modification > phosphorylation > protein kinase (NAK) (4); Protein modification > phosphorylation > protein kinase (NEK) (10); Protein modification > phosphorylation > protein kinase (SCY1) (3); Protein modification > phosphorylation > protein kinase (TTK) (2); Protein modification > phosphorylation > protein kinase (ULK) (7); Protein modification > phosphorylation > protein kinase (VPS15) (1); Protein modification > phosphorylation > protein kinase (WEE) (2); Protein modification > phosphorylation > STE protein kinase superfamily (76); Protein modification > phosphorylation > protein kinase (TLK) (2); Protein modification > phosphorylation > atypical protein kinase (RIO) (3); Protein modification > phosphorylation > atypical protein kinase (ABC1) (21); Protein modification > phosphorylation > bifunctional cGMP-dependent protein kinase and phosphatase (PKG) (1); Protein modification > phosphorylation > protein tyrosine phosphatase (PTP) superfamily (11); Protein modification > phosphorylation > protein serine/threonine phosphatase superfamily (183); Protein modification > phosphorylation > protein aspartate phosphatase superfamily (28); Protein modification > phosphorylation > protein dual-specifity phosphatase families (9); Protein modification > phosphorylation > CMGC protein kinase superfamily (115); Protein modification > phosphorylation > CK protein kinase superfamily (28); Protein modification > phosphorylation > CAMK protein kinase superfamily (128); Protein modification > phosphorylation > AGC protein kinase superfamily (51); Protein modification > phosphorylation > protein kinase (Aurora) (3); Protein modification > phosphorylation > protein kinase (BUB) (1); Protein modification > phosphorylation > protein kinase (BUD32) (1)
